MapMan bin: Cytoskeleton organisation > microtubular network > microtubule Tubulin heterodimer formation > Augmin gamma-Tubulin Ring Complex recruiting complex > component AUG2
Species: Sorghum bicolor
Database: MapMan bin assignment (PLAZA 5.0)
Identifier: 20.1.2.2.2
Parent bin: Cytoskeleton organisation > microtubular network > microtubule Tubulin heterodimer formation > Augmin gamma-Tubulin Ring Complex recruiting complex

Genes assigned to this bin (1):
- LOC8071164 (AUGMIN subunit 2)
